Organism: Deinococcus radiodurans R1 = ATCC 13939 = DSM 20539. Proteins placed by automatic annotation (unreviewed entries).

Sub-pathway: L-valine from pyruvate
Step 1 of 4: acetolactate synthase (EC 2.2.1.6). Genes: DR_1516 (Q9RU76)
  2 pyruvate + H(+) = (2S)-2-acetolactate + CO2 [RHEA:25249]
Step 4 of 4: branched-chain-amino-acid transaminase (EC 2.6.1.42). Genes: DR_1626 (Q9RTX5)
  L-isoleucine + 2-oxoglutarate = (S)-3-methyl-2-oxopentanoate + L-glutamate [RHEA:24801]
  L-valine + 2-oxoglutarate = 3-methyl-2-oxobutanoate + L-glutamate [RHEA:24813]
  L-leucine + 2-oxoglutarate = 4-methyl-2-oxopentanoate + L-glutamate [RHEA:18321]

Pathway: L-valine biosynthesis (amino-acid biosynthesis) in Deinococcus radiodurans R1 = ATCC 13939 = DSM 20539.
